Alanine, aspartate and glutamate metabolism - Fusobacterium necrophorum subsp. funduliforme
KEGG pathway fnf00250
Organism: Fusobacterium necrophorum subsp. funduliforme (Prokaryotes > Bacteria > Fusobacteriota > Fusobacterium)
Derived from the reference map by orthology, which does not show that the pathway is active here.
Class: Metabolism > Amino acid metabolism

## Reactions
* L-Glutamate <=> Ammonia + 2-Oxoglutarate. L-Glutamate + NAD+ + H2O <=> 2-Oxoglutarate + Ammonia + NADH + H+ (R00243, EC 1.4.1.2, 1.4.1.3). Catalysed by glutamate dehydrogenase: BSQ88_07000; glutamate dehydrogenase (NAD(P)+): BSQ88_05365.
* L-Glutamate <=> Ammonia + 2-Oxoglutarate. L-Glutamate + NADP+ + H2O <=> 2-Oxoglutarate + Ammonia + NADPH + H+ (R00248, EC 1.4.1.13, 1.4.1.3). Catalysed by glutamate dehydrogenase (NAD(P)+): BSQ88_05365; glutamate synthase (NADPH) small chain: gltA (BSQ88_05515).
* L-Glutamine + 2-Oxoglutarate => L-Glutamate. 2 L-Glutamate + NADP+ <=> L-Glutamine + 2-Oxoglutarate + NADPH + H+ (R00114, EC 1.4.1.13). Catalysed by glutamate synthase (NADPH) small chain: gltA.
* L-Glutamate => L-Glutamine. ATP + L-Glutamate + Ammonia <=> ADP + Orthophosphate + L-Glutamine (R00253, EC 6.3.1.2). Catalysed by glutamine synthetase: BSQ88_10000.
* L-Glutamine => Ammonia + L-Glutamate. L-Glutamine + H2O <=> L-Glutamate + Ammonia (R00256, EC 3.5.1.2, 6.3.5.5). Catalysed by glutaminase: glsA (BSQ88_10005); carbamoyl-phosphate synthase large subunit: BSQ88_04530; carbamoyl-phosphate synthase small subunit: BSQ88_04535.
* L-Glutamine => Carbamoyl phosphate. 2 ATP + L-Glutamine + HCO3- + H2O <=> 2 ADP + Orthophosphate + L-Glutamate + Carbamoyl phosphate (R00575, EC 6.3.5.5). Catalysed by carbamoyl-phosphate synthase large subunit: BSQ88_04530; carbamoyl-phosphate synthase small subunit: BSQ88_04535.
* L-Glutamine => D-Glucosamine 6-phosphate. L-Glutamine + D-Fructose 6-phosphate <=> L-Glutamate + D-Glucosamine 6-phosphate (R00768, EC 2.6.1.16). Catalysed by glutamine---fructose-6-phosphate transaminase (isomerizing): glmS (BSQ88_03315).
* L-Glutamine => 5-Phosphoribosylamine. 5-Phosphoribosylamine + Diphosphate + L-Glutamate <=> L-Glutamine + 5-Phospho-alpha-D-ribose 1-diphosphate + H2O (R01072, EC 2.4.2.14). Catalysed by amidophosphoribosyltransferase: BSQ88_05120.
* L-Aspartate <=> Oxaloacetate. L-Aspartate + 2-Oxoglutarate <=> Oxaloacetate + L-Glutamate (R00355, EC 2.6.1.1). Catalysed by aspartate aminotransferase: BSQ88_03345.
* L-Aspartate => Oxaloacetate. L-Aspartate + H2O + Oxygen <=> Oxaloacetate + Ammonia + Hydrogen peroxide (R00357, EC 1.4.3.16). Catalysed by L-aspartate oxidase: BSQ88_02825.
* L-Aspartate => L-Asparagine. ATP + L-Aspartate + Ammonia <=> AMP + Diphosphate + L-Asparagine (R00483, EC 6.3.1.1). Catalysed by aspartate--ammonia ligase: BSQ88_04155.
* L-Asparagine => L-Aspartate. L-Asparagine + H2O <=> L-Aspartate + Ammonia (R00485, EC 3.5.1.1). Catalysed by L-asparaginase: BSQ88_04935.
* L-Aspartate => Fumarate. L-Aspartate <=> Fumarate + Ammonia (R00490, EC 4.3.1.1). Catalysed by aspartate ammonia-lyase: BSQ88_03515.
* L-Aspartate => N6-(1,2-Dicarboxyethyl)-AMP. GTP + IMP + L-Aspartate <=> GDP + Orthophosphate + N6-(1,2-Dicarboxyethyl)-AMP (R01135, EC 6.3.4.4). Catalysed by adenylosuccinate synthase: BSQ88_04365.
* N6-(1,2-Dicarboxyethyl)-AMP => Fumarate. N6-(1,2-Dicarboxyethyl)-AMP <=> Fumarate + AMP (R01083, EC 4.3.2.2). Catalysed by adenylosuccinate lyase: BSQ88_00900, BSQ88_05360.
* L-Aspartate => N-Carbamoyl-L-aspartate. Carbamoyl phosphate + L-Aspartate <=> Orthophosphate + N-Carbamoyl-L-aspartate (R01397, EC 2.1.3.2). Catalysed by aspartate carbamoyltransferase catalytic subunit: pyrB (BSQ88_02790).
* L-Aspartate => N-(L-Arginino)succinate. ATP + L-Citrulline + L-Aspartate <=> AMP + Diphosphate + N-(L-Arginino)succinate (R01954, EC 6.3.4.5). Catalysed by argininosuccinate synthase: BSQ88_00785.
* N-(L-Arginino)succinate => Fumarate. N-(L-Arginino)succinate <=> Fumarate + L-Arginine (R01086, EC 4.3.2.1). Catalysed by argininosuccinate lyase: argH (BSQ88_00780).

## Other genes on the map
* BSQ88_05370: adenylosuccinate lyase family protein
